Gluconeogenesis in Nocardioides lianchengensis

Class: Carbohydrate biosynthesis. Proteins placed by automatic annotation (unreviewed entries).

Member: phosphoenolpyruvate carboxykinase (GTP) (EC 4.1.1.32). Genes: pckG (SAMN05421872_114136, A0A1G7A175)
  oxaloacetate + GTP = phosphoenolpyruvate + GDP + CO2 [RHEA:10388]
Member: fructose-bisphosphatase (EC 3.1.3.11). Genes: SAMN05421872_108189 (A0A1G6V4G9)
  beta-D-fructose 1,6-bisphosphate + H2O = beta-D-fructose 6-phosphate + phosphate [RHEA:11064]
Member: pyruvate, water dikinase (EC 2.7.9.2). Genes: SAMN05421872_104107 (A0A1G6PQF7)
  pyruvate + ATP + H2O = phosphoenolpyruvate + AMP + phosphate + 2 H(+) [RHEA:11364]
Member: glucose-6-phosphate isomerase (EC 5.3.1.9). Genes: pgi (SAMN05421872_106166, A0A1G6SIZ1)
  alpha-D-glucose 6-phosphate = beta-D-fructose 6-phosphate [RHEA:11816]
Member: triose-phosphate isomerase (EC 5.3.1.1). Genes: tpiA (SAMN05421872_106156, A0A1G6SHQ4)
  D-glyceraldehyde 3-phosphate = dihydroxyacetone phosphate [RHEA:18585]
Member: pyruvate carboxylase (EC 6.4.1.1). Genes: SAMN05421872_101374 (A0A1G6J588)
  hydrogencarbonate + pyruvate + ATP = oxaloacetate + ADP + phosphate + H(+) [RHEA:20844]
